Pathway: Benzoate degradation - Candidatus Nitrotoga sp. AM1P
KEGG pathway nim00362
Organism: Candidatus Nitrotoga sp. AM1P (Prokaryotes > Bacteria > Betaproteobacteria > Nitrotoga)
Derived from the reference map by orthology, which does not show that the pathway is active here.
Class: Metabolism > Xenobiotics biodegradation and metabolism

## Reactions
  Cyclohexane-1-carboxylate => trans-4-Hydroxycyclohexanecarboxylate. Cyclohexane-1-carboxylate + 2 Reduced ferredoxin + Oxygen + 2 H+ <=> trans-4-Hydroxycyclohexanecarboxylate + 2 Oxidized ferredoxin + H2O (R13327, EC 1.14.15.40). Catalysed by 3-phenylpropionate/trans-cinnamate dioxygenase ferredoxin reductase component: W01_11750.
  2-Hydroxymuconate <=> gamma-Oxalocrotonate (R03966, EC 5.3.2.6). Catalysed by 4-oxalocrotonate tautomerase: W01_24900.
  3-Oxoadipyl-CoA => Succinyl-CoA + Acetyl-CoA. Succinyl-CoA + Acetyl-CoA <=> CoA + 3-Oxoadipyl-CoA (R00829, EC 2.3.1.16). Catalysed by acetyl-CoA acyltransferase: fadA (W01_02060).
  3-Hydroxypimeloyl-CoA => 3-Oxopimeloyl-CoA. 3-Hydroxypimeloyl-CoA + NAD+ <=> 3-Oxopimeloyl-CoA + NADH + H+ (R05305, EC 1.1.1.35). Catalysed by 3-hydroxyacyl-CoA dehydrogenase: fadB_acbP (W01_02050).
  3-Oxopimeloyl-CoA => Glutaryl-CoA. 3-Oxopimeloyl-CoA + CoA <=> Glutaryl-CoA + Acetyl-CoA (R05586, EC 2.3.1.16). Catalysed by acetyl-CoA acyltransferase: fadA.
  Acetoacetyl-CoA => Acetyl-CoA. 2 Acetyl-CoA <=> CoA + Acetoacetyl-CoA (R00238, EC 2.3.1.16). Catalysed by acetyl-CoA acyltransferase: fadA.
